# Histidine metabolism - Candidatus Southlakia epibionticum
KEGG pathway sepb00340
Organism: Candidatus Southlakia epibionticum (Prokaryotes > Bacteria > Bacteria incertae sedis > Southlakia)
Derived from the reference map by orthology, which does not show that the pathway is active here.
Only part of this genome's gene assignments is listed here.
Class: Metabolism > Amino acid metabolism

Reactions
* N-Formyl-L-aspartate => L-Aspartate. N-Formyl-L-aspartate + H2O <=> Formate + L-Aspartate (R00526, EC 3.5.1.15). Catalysed by aspartoacylase: SEML1_0717.
